AGORA2 Clostridium stercorarium subsp leptospartum DSM 9219: Alanine and aspartate metabolism
Organism: Clostridium stercorarium subsp leptospartum DSM 9219
7 reactions and 8 genes.

reaction | equation | compartment | EC | gene rule | PMID
Alanine Racemase | L-alanine <-> D-alanine | cytosol | 5.1.1.1 | CSTERLE_RS12540 | -
D-alanine--D-alanine ligase (EC 6.3.2.4) | 2 D-alanine + ATP -> ADP + D-Alanyl-D-alanine + H+ + phosphate | cytosol | 6.3.2.4 | - | -
Argininosuccinate Synthase | L-aspartate + ATP + L-citrulline -> AMP + N(omega)-(L-Arginino)succinate + H+ + Diphosphate | cytosol | 6.3.4.5 | CSTERLE_RS07140 | -
Argininosuccinate Lyase | N(omega)-(L-Arginino)succinate <-> L-arginine + Fumarate | cytosol | 4.3.2.1 | CSTERLE_RS07145 | -
Asparagine Synthase (Glutamine-Hydrolysing) | L-aspartate + ATP + L-glutamine + H2O -> AMP + L-asparagine + L-glutamate + H+ + Diphosphate | cytosol | 6.3.5.4 | CSTERLE_RS08515 | -
Aspartate Transaminase | 2-Oxoglutarate + L-aspartate <-> L-glutamate + Oxaloacetate | cytosol | 2.6.1.1 | CSTERLE_RS08120 or CSTERLE_RS04335 | -
asparagine synthetase | L-aspartate + ATP + Ammonium -> AMP + L-asparagine + H+ + Diphosphate | cytosol | 6.3.1.1 | CSTERLE_RS08550 or CSTERLE_RS02805 | -

Genes: CSTERLE_RS12540, CSTERLE_RS07145, CSTERLE_RS07140, CSTERLE_RS08515, CSTERLE_RS08550, CSTERLE_RS02805, CSTERLE_RS08120, CSTERLE_RS04335